A KEGG organism pathway
Organism: Candidatus Kinetoplastidibacterium blastocrithidiae (ex Strigomonas culicis) (Prokaryotes > Bacteria > Betaproteobacteria > Kinetoplastidibacterium)
Derived from the reference map by orthology, which does not show that the pathway is active here.

[Genes]
  CKBE_00604: transcription-repair coupling factor [K03723; EC 5.6.2.4]
  CKBE_00116: excinuclease ABC subunit A [K03701]
  CKBE_00372: excinuclease ABC subunit B [K03702]
  uvrC (CKBE_00709): excinuclease ABC subunit C [K03703]
  uvrD (CKBE_00361): DNA helicase II [K03657; EC 5.6.2.4]
  polA (CKBE_00523): DNA polymerase I [K02335; EC 2.7.7.7]
  ligA (CKBE_00597): DNA ligase [K01972; EC 6.5.1.2]

The pathway described above: Nucleotide excision repair - Candidatus Kinetoplastidibacterium blastocrithidiae (ex Strigomonas culicis)
KEGG pathway kbl03420
Class: Genetic Information Processing > Replication and repair
